Organism: Owenia fusiformis. Proteins placed by automatic annotation (unreviewed entries).

Sub-pathway: CO(2) and NH(3) from urea (urease route)
Step 1 of 1: urease (EC 3.5.1.5). Genes: OFUS_LOCUS1484 (A0A8J1U8G8)
  urea + 2 H2O + H(+) = hydrogencarbonate + 2 NH4(+) [RHEA:20557]

Pathway: urea degradation (nitrogen metabolism) in Owenia fusiformis.
